Amino acids and related molecules in Fangia hongkongensis FSC776 DSM 21703
Subsystem of EMBL GEMs Fangia hongkongensis FSC776 DSM 21703, a genome-scale metabolic model of Fangia hongkongensis FSC776 DSM 21703. It holds 4 reactions and 2 genes.
The model file names no subsystems; reactions are grouped by the subsystem or pathway that their identifiers have in BiGG, VMH, KEGG or MetaCyc, so a group may be only a fragment of its pathway.

1. 5 deoxyribos 5 ylhomocysteinase, EC 4.4.1.21
   H2O + S-Ribosyl-L-homocysteine -> L-Homocysteine + D-Ribose  (cytosol)

2. Tryptophanase  L cysteine, EC 4.4.1.1, 4.4.1.28, 4.4.1.8
   L-Cysteine + H2O -> H+ + Hydrogen sulfide + Ammonium + Pyruvate  (cytosol)
   Genes: WP_018299572.1

3. L methionine R oxide reductase  trdrd
   Reduced thioredoxin + L methionine R oxide -> H2O + L-Methionine + Oxidized thioredoxin  (cytosol)
   Genes: WP_018300273.1

4. L methionine R oxide  H2O2
   Hydrogen peroxide + L-Methionine -> H2O + L methionine R oxide  (cytosol)
   Genes: WP_018300273.1